EMBL GEMs Amycolatopsis mediterranei U32: Reactions with no subsystem
Organism: Amycolatopsis mediterranei U32
24 reactions and 19 genes.

1. Alcohol dehydrogenase (propanol) (ALCD3), EC 1.1.1.202
   NAD+ + 1-Propanol <-> H+ + NADH + Propanal  (cytosol)
   Genes: YP_003762563.1

2. Arsenate reductase (thioredoxin) (ASR2), EC 1.20.4.4
   Arsenate + Reduced thioredoxin -> Arsenite + H2O + Oxidized thioredoxin  (cytosol)
   Genes: YP_003765512.1

3. 3 hydroxyacyl CoA dehydratase  3 hydroxydodecanoyl CoA (ECOAH5_2)
   (S)-3-Hydroxydodecanoyl-CoA <-> H2O + Trans Dodec 2 enoyl CoA  (cytosol)
   Genes: YP_003763828.1 or YP_003766043.1

4. NAD(P)H-flavin oxidoreductase (FLDO), EC 1.5.1.39
   Reduced FMN + NADP+ -> FMN + H+ + NADPH  (cytosol)
   Genes: YP_003770965.1

5. 3 hydroxyacyl CoA dehydrogenase  acetoacetyl CoA (HACD1_2)
   Acetoacetyl-CoA + H+ + NADH <-> NAD+ + S 3 Hydroxybutyryl CoA  (cytosol)
   Genes: YP_003766240.1

6. 3 hydroxyacyl CoA dehydratase  3 hydroxybutanoyl CoA (ECOAH1_2)
   S 3 Hydroxybutyryl CoA <-> Crotonoyl-CoA + H2O  (cytosol)
   Genes: YP_003763828.1 or YP_003766043.1

7. Acetohydroxy acid isomeroreductase (KARA1i), EC 1.1.1.86
   (S)-2-Acetolactate + H+ + NADPH -> (R)-2,3-Dihydroxy-3-methylbutanoate + NADP+  (cytosol)
   Genes: YP_003763900.1

8. 3-ketoacyl-CoA thiolase (KAT2), EC 2.3.1.9
   3-Oxohexanoyl-CoA + CoA -> Acetyl-CoA + Butanoyl-CoA  (cytosol)
   Genes: YP_003766785.1 or YP_003771325.1

9. 3-ketoacyl-CoA thiolase (KAT3), EC 2.3.1.9
   3-Oxooctanoyl-CoA + CoA -> Acetyl-CoA + Hexanoyl-CoA (n-C6:0CoA)  (cytosol)
   Genes: YP_003766785.1 or YP_003771325.1

10. 3-ketoacyl-CoA thiolase (KAT4), EC 2.3.1.9
   3-Oxodecanoyl-CoA + CoA -> Acetyl-CoA + Octanoyl-CoA (n-C8:0CoA)  (cytosol)
   Genes: YP_003766785.1 or YP_003771325.1

11. 3-ketoacyl-CoA thiolase (KAT5), EC 2.3.1.9
   3-Oxododecanoyl-CoA + CoA -> Acetyl-CoA + Decanoyl-CoA (n-C10:0CoA)  (cytosol)
   Genes: YP_003766785.1 or YP_003771325.1

12. 3-ketoacyl-CoA thiolase (KAT6), EC 2.3.1.9
   3-Oxotetradecanoyl-CoA + CoA -> Acetyl-CoA + Dodecanoyl-CoA (n-C12:0CoA)  (cytosol)
   Genes: YP_003766785.1 or YP_003771325.1

13. 3-ketoacyl-CoA thiolase (KAT7), EC 2.3.1.9
   3-Oxohexadecanoyl-CoA + CoA -> Acetyl-CoA + Tetradecanoyl-CoA (n-C14:0CoA)  (cytosol)
   Genes: YP_003766785.1 or YP_003771325.1

14. NADH oxidase (NOX), EC 1.6.3.3
   H+ + NADH + O2 -> Hydrogen peroxide + NAD+  (cytosol)
   Genes: YP_003762420.1 and YP_003765426.1

15. OP4ENH3, EC 4.2.1.80
   H2O + 2-Oxopent-4-enoate -> 4-Hydroxy-2-oxopentanoate  (cytosol)
   Genes: YP_003770720.1

16. Phosphoglucosamine mutase (PGAMTi), EC 5.4.2.10
   D-Glucosamine 6-phosphate -> D-Glucosamine 1-phosphate  (cytosol)

17. Phosphoglycerate mutase (PGM_1), EC 5.4.2.12
   3-Phospho-D-glycerate <-> D-Glycerate 2-phosphate  (cytosol)
   Genes: YP_003763391.1 or YP_003768957.1

18. PPGKr, EC 3.1.3.9
   D-Glucose 6-phosphate + H2O -> D-Glucose + Phosphate  (cytosol)
   Genes: YP_003764799.1

19. Phosphonate hydrogenase (periplasm) (PPTHpp)
   H2O + Phosphonate -> H2 + Phosphate  (periplasm)
   Genes: YP_003764965.1

20. Cysteine lyase (nadph) (CYSLY3)
   L-Cysteine + H+ + NADPH -> L-Alanine + Hydrogen sulfide + NADP+  (cytosol)
   Genes: YP_003764351.1

21. Biomass reaction (Growth)
   0.000215957 10-Formyltetrahydrofolate + 0.497466 L-Alanine + 0.000215957 S-Adenosyl-L-methionine + 0.286451 L-Arginine + 0.233442 L-Asparagine + 0.233442 L-Aspartate + 52.4155 ATP + 0.00504062 Calcium + 0.00504062 Chloride + 0.000557809 CoA + 9.68419e-05 Co2+ + 0.129292 CTP + 0.000686609 Cu2+ + 0.0886878 L-Cysteine + 0.0253397 DATP + 0.0261638 DCTP + 0.0261638 DGTP + 0.0253397 DTTP + 0.000215957 FAD + 0.00650293 Fe2+ + 0.00756142 Fe3+ + 0.254849 L-Glutamine + 0.254849 L-Glutamate + 0.59329 Glycine + 0.208303 GTP + 47.0666 H2O + 0.0917461 L-Histidine + 0.281354 L-Isoleucine + 0.189029 Potassium + 0.436303 L-Leucine + 0.332324 L-Lysine + 0.148832 L-Methionine + 0.00840103 Magnesium + 0.000215957 5,10-Methylenetetrahydrofolate + 0.000669178 Mn2+ + 9.68419e-05 Menaquinol 8 + 0.00177318 NAD+ + 0.000432883 NADP+ + 0.179414 L-Phenylalanine + 0.214074 L-Proline + 0.000215957 Pyridoxal 5'-phosphate + 0.000215957 Riboflavin + 0.208977 L-Serine + 0.004201 Sulfate + 0.000215957 5,6,7,8-Tetrahydrofolate + 0.000215957 Thiamine diphosphate + 0.245675 L-Threonine + 0.0550478 L-Tryptophan + 0.133541 L-Tyrosine + 0.0968419 Undecaprenyl-diphospho-N-acetylmuramoyl-(N-acetylglucosamine)-L-ala-D-glu-meso-2,6-diaminopimeloyl-D-ala-D-ala + 0.139553 UTP + 0.409798 L-Valine + 0.000330231 Zinc -> 52.2462 ADP + 52.2462 H+ + 52.242 Phosphate + 0.749462 Diphosphate  (cytosol)

22. Cystathionine g lyase (CYSTGL_1)
   H2O + L Cystathionine -> 2-Oxobutanoate + L-Cysteine + Ammonium  (cytosol)
   Genes: YP_003769848.1

23. O succinylhomoserine lyase  L cysteine (SHSL1_1)
   L-Cysteine + O-Succinyl-L-homoserine -> H+ + Succinate + L Cystathionine  (cytosol)

24. Cystathionine b lyase (CYSTL_1)
   H2O + L Cystathionine -> L-Homocysteine + Ammonium + Pyruvate  (cytosol)
   Genes: YP_003762288.1

Genes: YP_003762563.1, YP_003765512.1, YP_003764351.1, YP_003769848.1, YP_003762288.1, YP_003763828.1, YP_003766043.1, YP_003770965.1, YP_003766240.1, YP_003763900.1, YP_003766785.1, YP_003771325.1, YP_003762420.1, YP_003765426.1, YP_003770720.1, YP_003763391.1, YP_003768957.1, YP_003764799.1, YP_003764965.1